ajugose biosynthesis II (galactinol-independent)

Organism: Musa balbisiana
Source: MbalbisianaCyc enzyme list, placed on PMN pathways by enzyme name (computationally predicted pathway/genome database)

Identifier: PWY-5343
Synonyms: verbascose biosynthesis II (galactinol-independent); ajugose biosynthesis II (via galactan:galactan galactosyltransferase)
Pathway class: Oligosaccharide Biosynthesis
Evidence in the reference record: computational

Summary (from the reference record of this pathway):
General Information: verbascose and ajugose are two members of the so-called 'raffinose series' of sucrosyl oligosaccharides (also known as raffinose family oligosaccharides, RFOs). Sucrosyl oligosaccharides represent a large portion of primary oligosaccharides in plants (defined as oligosaccharides synthesized by the action of a glycosyl transferase that mediates the transfer of a glycopyranosyl residue to either the glucopyranosyl or fructofuranosyl moiety of sucrose. They are differentiated from secondary oligosaccharides which are generated by the hydrolysis of higher oligosaccharides, polysaccharides or heterosides. For review, see ). Members of the raffinose series occur at least in traces in each plant family; it is one of the most widespread sucrosyl oligosaccharide series in flowering plants and might even be ubiquitous (see for review). This series comprises raffinose, stachyose, verbascose,ajugose (see also ajugose biosynthesis I (galactinol-dependent)) as well as several other compounds with a higher degree of polymerization (DP; the highest is a nonasaccharide; none of these higher-DP oligosaccharides in the series have not yet been named). The sugars of this series consist of α1,6-linked chains of D-galactose attached to the 6-glucosyl position of sucrose. They are synthesized in leaves, roots and tubers. Raffinose and stachyose are the two most commonly found oligosaccharides of this series (see stachyose biosynthesis). However, higher RFOs with DP are also found in certain species such as the frost-hardy Ajuga reptans, in which both short-chain and long-chain RFOs are present and have been speculated to act as antifreeze or antisalt agents [PMID 12232288, 12228647, 12223871, 10758476]. The biosynthesis of higher-DP RFOs appears to occurs via two routes: one is dependent on galactinol, and requires enzymes similar to that of the stachyose biosynthesis pathway, the other does not appear to require galactinol (this pathway). This latter route has been discovered recently [PMID 12232288, 12060258]. Enzymes of the pathway: A single enzyme has been described that can catalyze all the polymerization steps of this pathway. This enzyme, galactan:galactan galactosyltransferase, catalyzes the chain elongation of RFOs by transferring a terminal α-galactosyl residue from one RFO molecule to another instead of using galactinol as galactosyl donor [PMID 12060258, 15034167].

Reaction steps:
1. 2 raffinose => stachyose + sucrose (EC 2.4.1; RXN-8287)
   enzyme: alpha-galactosidase, encoded by ITC1587_BCHR2_G04049, ITC1587_BCHR6_G16191, ITC1587_BCHR1_G00003, ITC1587_BCHR8_G22694, ITC1587_BCHR8_G22697, ITC1587_BCHR4_G11369, ITC1587_BCHR8_G24284
2. 2 stachyose => verbascose + raffinose (EC 2.4.1; RXN-8286)
   enzyme: alpha-galactosidase, encoded by ITC1587_BCHR2_G04049, ITC1587_BCHR6_G16191, ITC1587_BCHR1_G00003, ITC1587_BCHR8_G22694, ITC1587_BCHR8_G22697, ITC1587_BCHR4_G11369, ITC1587_BCHR8_G24284
3. 2 verbascose => ajugose + stachyose (EC 2.4.1; RXN-8285)
   enzyme: alpha-galactosidase, encoded by ITC1587_BCHR2_G04049, ITC1587_BCHR6_G16191, ITC1587_BCHR1_G00003, ITC1587_BCHR8_G22694, ITC1587_BCHR8_G22697, ITC1587_BCHR4_G11369, ITC1587_BCHR8_G24284

Genes (7): ITC1587_BCHR2_G04049, ITC1587_BCHR6_G16191, ITC1587_BCHR1_G00003, ITC1587_BCHR8_G22694, ITC1587_BCHR8_G22697, ITC1587_BCHR4_G11369, ITC1587_BCHR8_G24284
